Dyrk1a
Organism: Rattus norvegicus (translated from human by orthology)
Identifier: Q63470
Protein name: Dual specificity tyrosine-phosphorylation-regulated kinase 1A

Regulation collected from pathway and interaction resources:
1. Phosphorylation at Tyr219 by Dyrk1a [PhosphoSite]
2. Phosphorylation at Tyr319 by Dyrk1a [SIGNOR; PMID 10910078]; Dyrk1a [SIGNOR; PMID 10910078]
3. Phosphorylation at Tyr321 by Dyrk1a [RLIMS-P, SIGNOR; PMID 10910078, 11672423, 23665168, 27375444, 28053047]; Dyrk1a [PhosphoSite, SIGNOR; PMID 10910078, 11672423]
4. Phosphorylation at Ser529 by Dyrk1a [SIGNOR; PMID 17229891]